# AALP_AA4G238300 targets

Organism: Arabis alpina
Source: PlantRegMap
Method: promoter scan with the factor's binding motif, no further support

Genes with the motif in their promoter (629):
AALP_AA2G105100, AALP_AA8G496900, AALP_AA6G223400, AALP_AA4G058800, AALP_AAs59053U000100, AALP_AA4G033900, AALP_AAs62032U000100, AALP_AA8G188500, AALP_AA4G114000, AALP_AA2G225400, AALP_AA2G181300, AALP_AA1G169300, AALP_AA7G230900, AALP_AA1G168600, AALP_AA8G176300, AALP_AA7G130200, AALP_AA5G057500, AALP_AA3G136500, AALP_AA8G483900, AALP_AAs75054U000200, AALP_AAs43195U000100, AALP_AA7G137800, AALP_AA7G101800, AALP_AA2G256800, AALP_AAs58904U000700,
AALP_AA1G011000, AALP_AAs69293U000100, AALP_AA2G064000, AALP_AA7G227100, AALP_AAs70172U000100, AALP_AA5G281000, AALP_AA8G446800, AALP_AA5G164200, AALP_AA6G182900, AALP_AA6G247900, AALP_AAs54280U000100, AALP_AA2G178200, AALP_AA3G187800, AALP_AA7G135400, AALP_AA7G095200, AALP_AA3G158600, AALP_AAs56912U000300, AALP_AA8G056200, AALP_AA8G056100, AALP_AA1G186100, AALP_AA6G180500, AALP_AA3G346500, AALP_AA5G155400, AALP_AAs63571U000400, AALP_AAs71129U000100,
AALP_AA3G062200, AALP_AAs46524U000200, AALP_AA6G220000, AALP_AA8G286200, AALP_AA3G373600, AALP_AAs66027U000100, AALP_AAs64964U000100, AALP_AAs47561U000700, AALP_AA7G054100, AALP_AA6G098800, AALP_AAs42339U000100, AALP_AAs52433U000100, AALP_AAs43732U000100, AALP_AA8G306300, AALP_AA8G275300, AALP_AAs52786U000300, AALP_AA8G514900, AALP_AA5G166300, AALP_AA8G061000, AALP_AAs39064U000100, AALP_AAs69126U000100, AALP_AA7G135200, AALP_AA8G465100, AALP_AA4G008200, AALP_AA1G304800,
AALP_AA2G197200, AALP_AA7G126000, AALP_AA3G293700, AALP_AA3G190000, AALP_AA3G240100, AALP_AA6G046400, AALP_AA8G087200, AALP_AAs63262U000100, AALP_AA4G133300, AALP_AA7G149500, AALP_AA1G011100, AALP_AAs57408U000300, AALP_AA5G259800, AALP_AA8G275100, AALP_AA7G223900, AALP_AA7G090400, AALP_AA7G200700, AALP_AA5G081000, AALP_AA6G186100, AALP_AAs67984U000200, AALP_AA1G164100, AALP_AAs53775U000200, AALP_AA7G254400, AALP_AA8G343600, AALP_AA5G238100,
AALP_AA3G158200, AALP_AA3G300100, AALP_AA5G238700, AALP_AA7G044300, AALP_AA5G071000, AALP_AA3G375100, AALP_AAs66625U000100, AALP_AA8G220600, AALP_AAs73148U000200, AALP_AA5G157100, AALP_AA8G200900, AALP_AA1G251700, AALP_AAs54686U000400, AALP_AA7G257400, AALP_AA6G173000, AALP_AA4G249500, AALP_AA2G013300, AALP_AA2G181400, AALP_AA7G077800, AALP_AA2G073500, AALP_AA8G194300, AALP_AA3G283200, AALP_AA2G092600, AALP_AA2G060900, AALP_AAs40564U000100,
AALP_AA3G293000, AALP_AA3G232300, AALP_AAs53620U000200, AALP_AA2G214000, AALP_AA1G075900, AALP_AA5G199700, AALP_AA5G035700, AALP_AAs66767U000100, AALP_AA4G232900, AALP_AA2G090900, AALP_AA8G050100, AALP_AA7G083900, AALP_AA1G181200, AALP_AAs46475U000100, AALP_AA3G159400, AALP_AA8G306200, AALP_AA6G133100, AALP_AA3G083700, AALP_AAs68695U000300, AALP_AA1G150100, AALP_AA1G037200, AALP_AA8G096800, AALP_AA6G106900, AALP_AAs43109U000100, AALP_AA6G346700,
AALP_AAs70859U000100, AALP_AA4G158200, AALP_AA5G093300, AALP_AA8G294100, AALP_AAs43988U000100, AALP_AAs65984U000200, AALP_AA1G305000, AALP_AAs55560U001200, AALP_AA3G153900, AALP_AAs40498U000900, AALP_AA3G299700, AALP_AAs68615U000100, AALP_AA2G172800, AALP_AA8G265500, AALP_AAs67875U000300, AALP_AAs68732U000100, AALP_AAs63144U000200, AALP_AA7G081600, AALP_AA8G507700, AALP_AA7G153800, AALP_AA1G285300, AALP_AA7G241200, AALP_AAs73735U000300, AALP_AA2G025100, AALP_AAs68745U000100,
AALP_AA5G226800, AALP_AA3G375200, AALP_AA6G289400, AALP_AA6G176300, AALP_AA8G269500, AALP_AA1G025200, AALP_AA7G119900, AALP_AA3G375800, AALP_AA7G107700, AALP_AA1G178600, AALP_AA3G058000, AALP_AA8G188800, AALP_AA7G141500, AALP_AA4G064000, AALP_AA8G206600, AALP_AA5G282400, AALP_AAs55578U000200, AALP_AA6G325100, AALP_AA3G286400, AALP_AA2G195900, AALP_AAs63550U000100, AALP_AA4G170800, AALP_AA3G017200, AALP_AAs67696U000600, AALP_AAs65934U000800,
AALP_AA7G006400, AALP_AA3G249600, AALP_AA7G229300, AALP_AA3G360300, AALP_AA3G274200, AALP_AA7G087600, AALP_AAs73427U000100, AALP_AA8G400200, AALP_AA5G143100, AALP_AA5G118100, AALP_AA1G221400, AALP_AA4G154800, AALP_AA7G127600, AALP_AAs54771U000100, AALP_AA8G089700, AALP_AA8G177200, AALP_AA5G008200, AALP_AA2G074800, AALP_AA3G312100, AALP_AA4G273100, AALP_AA6G330500, AALP_AAs60498U000100, AALP_AA3G221800, AALP_AA3G144400, AALP_AAs44740U000100,
AALP_AAs70527U000200, AALP_AAs60364U000100, AALP_AA7G153100, AALP_AA4G049300, AALP_AA7G181600, AALP_AAs49767U000200, AALP_AAs44589U000200, AALP_AA1G191700, AALP_AA3G123200, AALP_AA8G101700, AALP_AA1G196900, AALP_AA1G035800, AALP_AA8G505400, AALP_AA3G228100, AALP_AA8G230500, AALP_AA7G091100, AALP_AA6G238600, AALP_AA3G158500, AALP_AA8G317100, AALP_AA1G200300, AALP_AA6G323500, AALP_AA3G132600, AALP_AA2G219300, AALP_AA8G377700, AALP_AA8G194600,
AALP_AA6G305600, AALP_AA6G159700, AALP_AAs62920U000300, AALP_AA8G203400, AALP_AA8G277000, AALP_AA3G263000, AALP_AAs74635U000400, AALP_AA8G051700, AALP_AAs51680U000100, AALP_AA5G144300, AALP_AA2G236800, AALP_AAs49362U000300, AALP_AA6G282000, AALP_AA3G286800, AALP_AAs62920U000700, AALP_AA6G230200, AALP_AA2G252200, AALP_AAs53678U000100, AALP_AAs50814U000100, AALP_AA7G203400, AALP_AA6G203100, AALP_AAs67853U000100, AALP_AA8G209800, AALP_AA3G297300, AALP_AA5G125900,
AALP_AAs44809U000100, AALP_AA7G067500, AALP_AA6G168800, AALP_AAs60104U000600, AALP_AAs56274U000100, AALP_AA1G315300, AALP_AA3G355300, AALP_AAs40209U000100, AALP_AA7G121000, AALP_AA6G278400, AALP_AAs71119U000100, AALP_AAs53273U000100, AALP_AA6G120500, AALP_AA7G016400, AALP_AA7G055600, AALP_AA8G366200, AALP_AAs49875U000100, AALP_AA8G181600, AALP_AA8G204600, AALP_AA6G052300, AALP_AAs72209U000400, AALP_AA8G191400, AALP_AA6G335900, AALP_AA1G015800, AALP_AA2G091300,
AALP_AAs67006U000100, AALP_AA2G169100, AALP_AA4G047700, AALP_AA6G047400, AALP_AA6G259700, AALP_AA2G068300, AALP_AA6G132000, AALP_AA3G031100, AALP_AA1G137100, AALP_AA6G144100, AALP_AA7G237700, AALP_AAs73359U000200, AALP_AAs59669U000100, AALP_AA5G115300, AALP_AA3G355200, AALP_AA7G203300, AALP_AA2G103100, AALP_AA7G098400, AALP_AAs70313U000100, AALP_AAs47069U000100, AALP_AA1G137000, AALP_AA2G114800, AALP_AA7G124500, AALP_AAs62020U000100, AALP_AA8G408900,
AALP_AA8G194500, AALP_AA6G096700, AALP_AA7G061700, AALP_AAs45079U000100, AALP_AA1G320500, AALP_AA1G198600, AALP_AA2G088400, AALP_AA8G209100, AALP_AA1G234400, AALP_AA2G129800, AALP_AA7G041000, AALP_AA2G071900, AALP_AAs44455U000100, AALP_AA8G061500, AALP_AA4G008300, AALP_AA3G242300, AALP_AA8G507800, AALP_AA6G134200, AALP_AA7G192200, AALP_AA6G200800, AALP_AA1G209000, AALP_AA2G114000, AALP_AA1G058000, AALP_AAs58827U000200, AALP_AAs69744U000100,
AALP_AAs67539U000200, AALP_AA8G144200, AALP_AAs50609U000100, AALP_AA8G307900, AALP_AA3G206100, AALP_AA3G107300, AALP_AAs50696U000100, AALP_AA1G014700, AALP_AAs39993U000100, AALP_AA3G271700, AALP_AAs63008U000100, AALP_AA5G046000, AALP_AA8G503100, AALP_AA3G323600, AALP_AA4G112900, AALP_AA3G031700, AALP_AAs51340U000100, AALP_AA4G153500, AALP_AA1G145800, AALP_AA5G161600, AALP_AA3G096100, AALP_AA6G170900, AALP_AA4G002800, AALP_AA4G100400, AALP_AA3G022000,
AALP_AA8G037900, AALP_AAs63292U000100, AALP_AA7G055800, AALP_AA2G017400, AALP_AAs39075U000100, AALP_AA3G314100, AALP_AA3G206200, AALP_AA3G363800, AALP_AA2G071800, AALP_AAs64694U000300, AALP_AA5G245000, AALP_AA6G228700, AALP_AA3G022600, AALP_AA3G308900, AALP_AA2G072500, AALP_AA8G020200, AALP_AA6G145800, AALP_AA3G028500, AALP_AA4G135200, AALP_AA7G116600, AALP_AA2G037400, AALP_AA5G101800, AALP_AA3G260900, AALP_AA5G271000, AALP_AA4G044000,
AALP_AA7G180700, AALP_AAs55428U000200, AALP_AA7G169700, AALP_AAs60715U000700, AALP_AA2G184200, AALP_AA3G154000, AALP_AA7G231000, AALP_AA8G190200, AALP_AA2G094200, AALP_AAs44880U000200, AALP_AA6G003800, AALP_AAs67825U000100, AALP_AA8G317900, AALP_AAs40007U000400, AALP_AA7G166200, AALP_AA8G443600, AALP_AA8G127000, AALP_AA4G063900, AALP_AA7G124700, AALP_AA8G144500, AALP_AA1G190600, AALP_AA6G281900, AALP_AA4G081700, AALP_AA8G048200, AALP_AA1G051600,
AALP_AAs46508U000100, AALP_AA2G078500, AALP_AA1G093400, AALP_AA4G063800, AALP_AA6G341400, AALP_AA3G196900, AALP_AA8G328500, AALP_AA8G232700, AALP_AA1G254600, AALP_AA6G259900, AALP_AA7G108900, AALP_AA6G029100, AALP_AAs63180U000400, AALP_AAs42214U000100, AALP_AA6G285400, AALP_AA8G119000, AALP_AA7G153300, AALP_AAs56901U000100, AALP_AA2G127600, AALP_AA3G131000, AALP_AA1G116900, AALP_AA2G137700, AALP_AA8G011300, AALP_AA5G179900, AALP_AA2G236700,
AALP_AA4G157600, AALP_AA5G071300, AALP_AA8G469400, AALP_AA6G237400, AALP_AA3G282400, AALP_AAs60109U000100, AALP_AAs53995U000100, AALP_AA2G039800, AALP_AA3G181600, AALP_AA8G323500, AALP_AA4G268700, AALP_AA4G251000, AALP_AA7G219700, AALP_AA8G314700, AALP_AA5G235600, AALP_AA7G056000, AALP_AA5G008300, AALP_AA8G041700, AALP_AA3G286900, AALP_AA4G091900, AALP_AA8G405600, AALP_AA2G136900, AALP_AA2G040700, AALP_AA8G429300, AALP_AA1G014600,
AALP_AA8G165400, AALP_AA3G125300, AALP_AA6G088500, AALP_AA5G088400, AALP_AA2G034500, AALP_AA3G242400, AALP_AAs42001U000100, AALP_AA8G261800, AALP_AA8G273500, AALP_AA2G100900, AALP_AAs62636U000100, AALP_AA6G253800, AALP_AA8G368100, AALP_AA7G088300, AALP_AA2G105400, AALP_AA2G146400, AALP_AA2G251300, AALP_AA3G343400, AALP_AA5G144400, AALP_AA7G071700, AALP_AA5G052200, AALP_AAs50665U000400, AALP_AA1G165000, AALP_AAs52006U000300, AALP_AA2G085200,
AALP_AA2G083600, AALP_AA4G025100, AALP_AA4G047400, AALP_AA5G266000, AALP_AA1G249000, AALP_AAs67339U000100, AALP_AA2G191200, AALP_AA3G026400, AALP_AA4G164700, AALP_AAs73115U000100, AALP_AA5G124000, AALP_AA3G012200, AALP_AAs68934U000100, AALP_AA8G509100, AALP_AA8G500100, AALP_AA8G501500, AALP_AA4G092800, AALP_AA8G478600, AALP_AA8G163800, AALP_AA6G273400, AALP_AA8G258300, AALP_AA1G255700, AALP_AA4G052200, AALP_AA1G004200, AALP_AA7G102700,
AALP_AA8G436400, AALP_AAs57408U000100, AALP_AAs45037U000200, AALP_AA7G148800, AALP_AA5G057400, AALP_AA2G050100, AALP_AA8G258700, AALP_AA6G240800, AALP_AA1G118500, AALP_AA2G122200, AALP_AA5G137600, AALP_AA8G206000, AALP_AA8G257100, AALP_AA6G203800, AALP_AA3G271500, AALP_AA3G216100, AALP_AA4G049200, AALP_AA6G109500, AALP_AAs66242U000100, AALP_AA2G078600, AALP_AA3G280900, AALP_AA3G312900, AALP_AA8G210300, AALP_AAs60104U000300, AALP_AA1G200400,
AALP_AA5G227200, AALP_AA5G257200, AALP_AA2G019600, AALP_AA3G247400, AALP_AA3G290900, AALP_AA7G126800, AALP_AA8G087100, AALP_AA2G201400, AALP_AA5G222600, AALP_AA1G264600, AALP_AA8G036000, AALP_AAs53772U000100, AALP_AA7G117900, AALP_AA7G238300, AALP_AA8G500800, AALP_AA1G129300, AALP_AA4G220700, AALP_AAs73658U000100, AALP_AAs60122U000100, AALP_AA8G225100, AALP_AA2G077500, AALP_AA4G054300, AALP_AAs44684U000100, AALP_AA6G103200, AALP_AAs43552U000100,
AALP_AA2G153300, AALP_AA5G052000, AALP_AA3G374400, AALP_AA8G444500, AALP_AA8G184300, AALP_AAs55026U000600, AALP_AA6G092100, AALP_AA5G124100, AALP_AA3G145700, AALP_AA5G237400, AALP_AAs51529U000200, AALP_AA5G042800, AALP_AA6G117500, AALP_AA5G265400, AALP_AAs51418U000400, AALP_AA5G167400, AALP_AA8G104600, AALP_AA1G087900, AALP_AA5G061900, AALP_AA6G183300, AALP_AA5G080700, AALP_AA8G205000, AALP_AAs55560U001300, AALP_AA7G176700, AALP_AAs46587U000100,
AALP_AA8G369400, AALP_AA8G500200, AALP_AA8G258800, AALP_AA1G066300, AALP_AAs55414U000100, AALP_AA3G043300, AALP_AA4G113000, AALP_AA6G223200, AALP_AA6G028600, AALP_AA7G154200, AALP_AA5G173600, AALP_AA7G116700, AALP_AA2G112900, AALP_AAs70435U000200, AALP_AAs46567U000100, AALP_AA4G152800, AALP_AA1G099100, AALP_AA4G188900, AALP_AA4G106900, AALP_AA4G097100, AALP_AA7G056100, AALP_AA2G035900, AALP_AAs70636U001100, AALP_AA6G217800, SPL12,
AALP_AA2G013400, AALP_AA2G087600, AALP_AA3G360500, AALP_AA5G030100
